A KEGG organism pathway
Organism: Agarivorans sediminis (Prokaryotes > Bacteria > other Gammaproteobacteria > Agarivorans)
The steps and any description are KEGG's general ones. This genome's genes are matched to them by orthology.

Interactions and regulation (reference wiring, genes placed by orthology):
* M0C34_00280 [glrK] activates M0C34_00290 [glrR] by phosphorylation.
* luxS is linked to R-THMF (relation type not given).
* crp induces expression of M0C34_06210 [zur]/M0C34_15695 [zur].

Genes:
* luxS (M0C34_14235): S-ribosylhomocysteine lyase [K07173; EC 4.4.1.21]
* hfq (M0C34_17715): RNA chaperone Hfq [K03666]
* M0C34_02840: TetR/AcrR family transcriptional regulator [K10913]
* M0C34_12760: anthranilate synthase component 1 [K01657; EC 4.1.3.27]
* M0C34_12765: aminodeoxychorismate/anthranilate synthase component II [K01658; EC 4.1.3.27]
* M0C34_15310: GNAT family N-acetyltransferase [K13061; EC 2.3.1.184]
* M0C34_04875: 3-deoxy-7-phosphoheptulonate synthase [K01626; EC 2.5.1.54]
* M0C34_19070: 3-deoxy-7-phosphoheptulonate synthase class II [K01626; EC 2.5.1.54]
* M0C34_00280: HAMP domain-containing histidine kinase [K07711; EC 2.7.13.3]
* M0C34_00290: sigma 54-interacting transcriptional regulator [K07715]
* M0C34_18610: APC family permease [K20265]
* M0C34_19615: extracellular solute-binding protein [K02055]
* M0C34_20325: ABC transporter substrate-binding protein [K02055]
* M0C34_20335: ABC transporter permease [K02053]
* M0C34_20330: ABC transporter permease [K02054]
* M0C34_20320: ABC transporter ATP-binding protein [K02052]
* M0C34_18645: ABC transporter substrate-binding protein [K01999]
* M0C34_18705: branched-chain amino acid ABC transporter substrate-binding protein [K01999]
* M0C34_18640: branched-chain amino acid ABC transporter permease [K01997]
* livH (M0C34_18700): high-affinity branched-chain amino acid ABC transporter permease LivH [K01997]
* M0C34_18635: branched-chain amino acid ABC transporter permease [K01998]
* M0C34_18695: high-affinity branched-chain amino acid ABC transporter permease LivM [K01998]
* M0C34_18630: ABC transporter ATP-binding protein [K01995]
* livG (M0C34_18690): high-affinity branched-chain amino acid ABC transporter ATP-binding protein LivG [K01995]
* M0C34_18625: ABC transporter ATP-binding protein [K01996]
* M0C34_18685: ATP-binding cassette domain-containing protein [K01996]
* M0C34_04585: AMP-binding protein [K01897; EC 6.2.1.3]
* M0C34_07515: long-chain fatty acid--CoA ligase [K01897; EC 6.2.1.3]
* fadD (M0C34_11470): long-chain-fatty-acid--CoA ligase FadD [K01897; EC 6.2.1.3]
* crp (M0C34_02510): cAMP-activated global transcriptional regulator CRP [K10914]
* M0C34_06210: transcriptional repressor [K09823]
* M0C34_15695: transcriptional repressor [K09823]
* M0C34_15900: GTP cyclohydrolase II [K01497; EC 3.5.4.25]
* ribD (M0C34_15170): bifunctional diaminohydroxyphosphoribosylaminopyrimidine deaminase/5-amino-6-(5-phosphoribosylamino)uracil reductase RibD [K11752; EC 3.5.4.26, 1.1.1.193]
* M0C34_01435: efflux transporter outer membrane subunit [K18139]
* M0C34_13930: ABC transporter substrate-binding protein [K15580]
* oppB (M0C34_13925): oligopeptide ABC transporter permease OppB [K15581]
* oppC (M0C34_13920): oligopeptide ABC transporter permease OppC [K15582]
* oppD (M0C34_13915): oligopeptide ABC transporter ATP-binding protein OppD [K15583]
* oppF (M0C34_13910): murein tripeptide/oligopeptide ABC transporter ATP binding protein OppF [K10823]
* M0C34_04490: ABC transporter substrate-binding protein [K02035]
* M0C34_15110: ABC transporter substrate-binding protein [K02035]
* M0C34_04485: ABC transporter permease [K02033]
* M0C34_04480: ABC transporter permease [K02034]
* M0C34_04475: ABC transporter ATP-binding protein [K02031]
* M0C34_04470: ABC transporter ATP-binding protein [K02032]
* yidC (M0C34_21145): membrane protein insertase YidC [K03217]
* M0C34_19935: S8 family peptidase [K14645; EC 3.4.21.-]
* secE (M0C34_02315): preprotein translocase subunit SecE [K03073]
* secG (M0C34_05790): preprotein translocase subunit SecG [K03075]
* secY (M0C34_18440): preprotein translocase subunit SecY [K03076]
* yajC (M0C34_13260): preprotein translocase subunit YajC [K03210]
* secA (M0C34_17105): preprotein translocase subunit SecA [K03070; EC 7.4.2.8]
* secB (M0C34_02085): protein-export chaperone SecB [K03071]
* ffh (M0C34_14220): signal recognition particle protein [K03106; EC 3.6.5.4]
* M0C34_08785: hypothetical protein [K01114; EC 3.1.4.3]

This pathway is Quorum sensing - Agarivorans sediminis.
KEGG pathway agz02024
Class: Cellular Processes > Cellular community - prokaryotes
